Carbohydrate-active enzymes of one genome, by CAZy family (locus or protein name [GenBank protein]).
Glycoside Hydrolases (GH) in 61 proteins; GlycosylTransferases (GT) in 50 proteins; Carbohydrate Esterases (CE) in 3 proteins; Carbohydrate-Binding Modules (CBM) in 12 proteins

GH1
  NCTC10436_00068 (Gmud_1) [SQH38406.1]
  NCTC10436_00274 (Gmud_2) [SQH38600.1]
  NCTC10436_00893 (BglA) [SQH39190.1]
GH2
  NCTC10436_00655 (LacZ) [SQH38960.1]
GH3
  NCTC10436_01676 (BglX) [SQH39930.1]
  NCTC10436_02752 (NagZ) [SQH40947.1]
GH4
  NCTC10436_04202 (MelA) [SQH42328.1]
  NCTC10436_02628 (CelF) [SQH40830.1]
GH8
  NCTC10436_00215 (GuN) [SQH38543.1]
GH13
  NCTC10436_01902 (AmyS) [SQH40138.1]
  NCTC10436_02391 (TreY) [SQH40602.1]
  NCTC10436_02250 (GtfA) [SQH40465.1]
  NCTC10436_04022 (Trea_2) [SQH42158.1]
GH18+CBM5
  NCTC10436_03855 (Chia_2) [SQH42002.1]
GH19
  NCTC10436_01236 [SQH39509.1]
  NCTC10436_03236 [SQH41408.1]
  NCTC10436_03227 [SQH41399.1]
GH19+CBM73
  NCTC10436_03648 (Chia_1) [SQH41802.1]
GH23
  NCTC10436_01045 [SQH39332.1]
  NCTC10436_03893 (SlT) [SQH42038.1]
  NCTC10436_00826 (MltC) [SQH39124.1]
  NCTC10436_01279 (MltF) [SQH39550.1]
  NCTC10436_04307 [SQH42428.1]
  NCTC10436_02129 (MltE) [SQH40353.1]
GH23+CBM50+CBM50
  NCTC10436_03622 (MltD) [SQH41783.1]
GH24
  NCTC10436_00233 (fragment) [SQH38560.1]
  NCTC10436_02869 (fragment) [SQH41061.1]
  NCTC10436_03232 [SQH41404.1]
GH28
  NCTC10436_00311 (PehX) [SQH38636.1]
GH31
  NCTC10436_04480 (YihQ) [SQH42581.1]
  NCTC10436_00086 (Yici_1) [SQH38423.1]
  NCTC10436_03026 (Yici_2) [SQH41213.1]
GH33
  NCTC10436_02695 (Sbov12391) [SQH40894.1]
GH37
  NCTC10436_02132 (Trea_1) [SQH40356.1]
  NCTC10436_00235 (TreF) [SQH38562.1]
GH43
  NCTC10436_03741 [SQH41892.1]
GH63
  NCTC10436_00651 (YgjK) [SQH38956.1]
GH65
  NCTC10436_02257 (KojP) (fragment) [SQH40472.1]
GH73
  NCTC10436_02785 (FlgJ) [SQH40978.1]
  NCTC10436_00167 (BaX) [SQH38503.1]
GH77
  NCTC10436_00332 (MalQ) [SQH38657.1]
GH78
  NCTC10436_02372 [SQH40584.1]
GH88
  NCTC10436_00750 (UgL) [SQH39052.1]
GH102
  NCTC10436_00949 (MltA) [SQH39239.1]
GH103
  NCTC10436_01090 (MltB) [SQH39377.1]
GH105
  NCTC10436_02023 (YesR) [SQH40252.1]
GH108
  NCTC10436_03857 [SQH42004.1]
GH154
  NCTC10436_00748 [SQH39050.1]
GH186
  NCTC10436_02818 (MdoG) [SQH41011.1]
  NCTC10436_02327 (MdoD) [SQH40539.1]
GHnc
  NCTC10436_00042 [SQH38381.1]
  NCTC10436_00532 [SQH38847.1]
  NCTC10436_04083 [SQH42218.1]
  NCTC10436_02762 (YceG) [SQH40957.1]
GT1
  NCTC10436_01149 [SQH39430.1]
GT2
  NCTC10436_02817 (MdoH) [SQH41010.1]
  NCTC10436_01562 (PmrF) [SQH39819.1]
  NCTC10436_01735 (Kfoc_1) [SQH39985.1]
  NCTC10436_01760 (SpsA) [SQH40009.1]
  NCTC10436_03152 [SQH41333.1]
  NCTC10436_01739 (WcaE) [SQH39989.1]
  NCTC10436_01761 (Kfoc_2) [SQH40010.1]
  NCTC10436_00129 (YibD) [SQH38465.1]
  NCTC10436_03148 (Glft2) [SQH41329.1]
  NCTC10436_03338 (YfdH) [SQH41507.1]
  NCTC10436_00213 (BscA) [SQH38541.1]
GT4
  NCTC10436_01263 (Rfak_1) [SQH39535.1]
  NCTC10436_01744 (WcaI) [SQH39994.1]
  NCTC10436_00113 (RfaG) [SQH38450.1]
  NCTC10436_02350 (Rfak_2) [SQH40562.1]
  NCTC10436_01750 (Pimb_1) [SQH40000.1]
  NCTC10436_01737 (WcaC) [SQH39987.1]
  NCTC10436_00121 (WaaK) [SQH38458.1]
  NCTC10436_01762 (MfpsA) [SQH40011.1]
  NCTC10436_03151 [SQH41332.1]
  NCTC10436_00116 (TagE) [SQH38453.1]
  NCTC10436_01763 (Pimb_2) [SQH40012.1]
GT5
  NCTC10436_00317 (GlgA) [SQH38642.1]
GT8
  NCTC10436_00118 (RfaJ) [SQH38455.1]
  NCTC10436_00117 (WaaI) [SQH38454.1]
GT9
  NCTC10436_00123 (WaaC) [SQH38460.1]
  NCTC10436_00112 (RfaQ) [SQH38449.1]
  NCTC10436_00124 (WaaF) [SQH38461.1]
GT19
  NCTC10436_03652 (LpxB) [SQH41806.1]
GT20
  NCTC10436_02007 (OtsA) [SQH40236.1]
GT26
  NCTC10436_04562 (RffM) [SQH42648.1]
GT28
  NCTC10436_03761 (MurG) [SQH41912.1]
GT30
  NCTC10436_00111 (WaaA) [SQH38448.1]
GT35
  NCTC10436_00318 (GlgP) [SQH38643.1]
  NCTC10436_00331 (MalP) [SQH38656.1]
GT51
  NCTC10436_01318 (PbpC) [SQH39585.1]
  NCTC10436_03687 (MrcB) [SQH41840.1]
  NCTC10436_00352 (MrcA) [SQH38677.1]
  NCTC10436_00529 (MtgA) [SQH38844.1]
GT56
  NCTC10436_04564 (WecF) [SQH42650.1]
GT73
  NCTC10436_00120 (WaaZ) [SQH38457.1]
GT83
  NCTC10436_01559 (ArnT) [SQH39816.1]
GT84+GH189+GH94
  NCTC10436_00180 [SQH38515.1]
GT119
  NCTC10436_03762 (FtsW) [SQH41913.1]
  NCTC10436_03254 (RodA) [SQH41426.1]
GT120
  NCTC10436_04563 (RffT) [SQH42649.1]
GT121
  NCTC10436_00122 (WaaL) [SQH38459.1]
GT131
  NCTC10436_01759 [SQH40008.1]
GTnc
  NCTC10436_03147 [SQH41328.1]
CE8
  NCTC10436_03089 (YbhC) [SQH41275.1]
CE9
  NCTC10436_03193 (NagA) [SQH41374.1]
CE11
  NCTC10436_03755 (LpxC) [SQH41906.1]
CBM34+GH13
  NCTC10436_03465 (Sbov03531) [SQH41629.1]
CBM48+GH13
  NCTC10436_00314 (GlgB) [SQH38639.1]
  NCTC10436_00315 (Glgx_1) [SQH38640.1]
  NCTC10436_02392 (Glgx_2) [SQH40603.1]
  NCTC10436_02390 (Sbov15671) [SQH40601.1]
CBM50
  NCTC10436_00908 (Sbov30881) [SQH39204.1]
  NCTC10436_02044 (LytM) [SQH40273.1]
  NCTC10436_01006 (NlpD) [SQH39294.1]
  NCTC10436_01127 (YgaU) [SQH39408.1]

Name of this entry: Salmonella enterica NCTC10436.